Entner-Doudoroff pathway in Blastomonas ursincola

Class: Carbohydrate metabolism. Proteins placed by automatic annotation (unreviewed entries).

Member: phosphogluconate dehydratase (EC 4.2.1.12). Genes: edd (FG486_03450, A0A7V8RBY5)
  6-phospho-D-gluconate = 2-dehydro-3-deoxy-6-phospho-D-gluconate + H2O [RHEA:17277]
